DTDP-L-rhamnose biosynthesis in Ornithinicoccus hortensis

Class: Carbohydrate biosynthesis. Proteins placed by automatic annotation (unreviewed entries).

Other members. Genes: FB467_0472 (A0A542YMS5)
